Alanine and aspartate metabolism in Helicobacter pullorum MIT 98 5489
Subsystem of AGORA2 Helicobacter pullorum MIT 98 5489, a genome-scale metabolic model of Helicobacter pullorum MIT 98 5489, version 2.01. It holds 8 reactions and 15 genes.
Reactions are grouped by the subsystem they have in other AGORA2 strains.

reaction | equation | compartment | EC | gene rule | PMID
Alanine Racemase | L-alanine <-> D-alanine | cytoplasm | 5.1.1.1 | 537972.5.1582.peg | -
D-alanine--D-alanine ligase (EC 6.3.2.4) | 2 D-alanine + ATP -> ADP + D-Alanyl-D-alanine + H+ + phosphate | cytoplasm | 6.3.2.4 | 537972.5.peg.1583 | -
Argininosuccinate Lyase | N(omega)-(L-Arginino)succinate <-> L-arginine + Fumarate | cytoplasm | 4.3.2.1 | 537972.5.1339_25.peg or 537972.5.1613_26.peg | -
Argininosuccinate Synthase | L-aspartate + ATP + L-citrulline -> AMP + N(omega)-(L-Arginino)succinate + H+ + Diphosphate | cytoplasm | 6.3.4.5 | 537972.5.748_23.peg | -
Asparagine Synthase (Glutamine-Hydrolysing) | L-aspartate + ATP + L-glutamine + H2O -> AMP + L-asparagine + L-glutamate + H+ + Diphosphate | cytoplasm | 6.3.5.4 | 537972.5.1398_11.peg or 537972.5.1413_11.peg or 537972.5.1416_11.peg or 537972.5.1423_11.peg or 537972.5.1574_11.peg | -
L-Asparagine Amidohydrolase / Cyanoamino Acid Metabolism / Nitrogen Metabolism Ec:3.5.1.1 Ec:3.5.1.38 | L-asparagine + H2O -> L-aspartate + Ammonium | cytoplasm | 3.5.1.38 | 537972.5.809_15.peg | -
L-aspartase | L-aspartate -> Fumarate + Ammonium | cytoplasm | 4.3.1.1 | 537972.5.peg.194 or 537972.5.peg.74 | -
Aspartate Transaminase | 2-Oxoglutarate + L-aspartate <-> L-glutamate + Oxaloacetate | cytoplasm | 2.6.1.1 | 537972.5.1803.peg or 537972.5.351.peg | -

Genes: 537972.5.peg.1583, 537972.5.1582.peg, 537972.5.1339_25.peg, 537972.5.1613_26.peg, 537972.5.748_23.peg, 537972.5.1398_11.peg, 537972.5.1413_11.peg, 537972.5.1416_11.peg, 537972.5.1423_11.peg, 537972.5.1574_11.peg, 537972.5.peg.194, 537972.5.peg.74, 537972.5.1803.peg, 537972.5.351.peg, 537972.5.809_15.peg